Adenosylcobalamin biosynthesis in Ferrithrix thermotolerans DSM 19514

Class: Cofactor biosynthesis. Proteins placed by automatic annotation (unreviewed entries).

Sub-pathway: cob(II)yrinate a,c-diamide from sirohydrochlorin (anaerobic route)
Step 6 of 10: cobalt-precorrin-5B (C(1))-methyltransferase (EC 2.1.1.195). Genes: cbiD (SAMN02745225_01344, A0A1M4VKB7)
  Co-precorrin-5B + S-adenosyl-L-methionine = Co-precorrin-6A + S-adenosyl-L-homocysteine [RHEA:26285]

Sub-pathway: adenosylcobalamin from cob(II)yrinate a,c-diamide
Step 2 of 7: corrinoid adenosyltransferase (EC 2.5.1.17). Genes: SAMN02745225_01213 (A0A1M4V6S9)
  2 cob(II)yrinate a,c diamide + reduced [electron-transfer flavoprotein] + 2 ATP = 2 adenosylcob(III)yrinate a,c-diamide + 2 triphosphate + oxidized [electron-transfer flavoprotein] + 3 H(+) [RHEA:11528]
  2 cob(II)alamin + reduced [electron-transfer flavoprotein] + 2 ATP = 2 adenosylcob(III)alamin + 2 triphosphate + oxidized [electron-transfer flavoprotein] + 3 H(+) [RHEA:28671]
Step 5 of 7: adenosylcobinamide-phosphate guanylyltransferase (EC 2.7.7.62); adenosylcobinamide kinase (EC 2.7.1.156). Genes: SAMN02745225_01351 (A0A1M4VKJ2)
  adenosylcob(III)inamide phosphate + GTP + H(+) = adenosylcob(III)inamide-GDP + diphosphate [RHEA:22712]
  adenosylcob(III)inamide + GTP = adenosylcob(III)inamide phosphate + GDP + H(+) [RHEA:15765]
  adenosylcob(III)inamide + ATP = adenosylcob(III)inamide phosphate + ADP + H(+) [RHEA:15769]
Step 7 of 7: adenosylcobinamide-GDP ribazoletransferase (EC 2.7.8.26). Genes: cobS (SAMN02745225_01352, A0A1M4VKE2)
  alpha-ribazole 5'-phosphate + adenosylcob(III)inamide-GDP = adenosylcob(III)alamin 5'-phosphate + GMP + H(+) [RHEA:23560]
  alpha-ribazole + adenosylcob(III)inamide-GDP = adenosylcob(III)alamin + GMP + H(+) [RHEA:16049]

Not placed at a step:
Other members. Genes: SAMN02745225_01342 (A0A1M4VJW4), SAMN02745225_01341 (A0A1M4VJZ8), SAMN02745225_01346 (A0A1M4VK53), SAMN02745225_01345 (A0A1M4VKH1), SAMN02745225_01343 (A0A1M4VKH2), cobQ (SAMN02745225_01354, A0A1M4VL11), cobD (SAMN02745225_01353, A0A1M4VL65)
